Glycerol degradation via glycerol kinase pathway in Maribellus luteus

Class: Polyol metabolism. Proteins placed by automatic annotation (unreviewed entries).

Sub-pathway: sn-glycerol 3-phosphate from glycerol
Step 1 of 1: glycerol kinase (EC 2.7.1.30). Genes: glpK (D1614_20220, A0A399SVG4)
  glycerol + ATP = sn-glycerol 3-phosphate + ADP + H(+) [RHEA:21644]
